L-serine biosynthesis in Mycobacterium longobardum

Class: Amino-acid biosynthesis. Proteins placed by automatic annotation (unreviewed entries).

Sub-pathway: L-serine from 3-phospho-D-glycerate
Step 1 of 3: phosphoglycerate dehydrogenase (EC 1.1.1.95); 2-oxoglutarate reductase (EC 1.1.1.399). Genes: AWC16_10960 (A0A1X1YKQ1)
  (2R)-3-phosphoglycerate + NAD(+) = 3-phosphooxypyruvate + NADH + H(+) [RHEA:12641]
  (R)-2-hydroxyglutarate + NAD(+) = 2-oxoglutarate + NADH + H(+) [RHEA:49612]
Step 2 of 3: phosphoserine transaminase (EC 2.6.1.52). Genes: serC (AWC16_13495, A0A1X1YI87)
  O-phospho-L-serine + 2-oxoglutarate = 3-phosphooxypyruvate + L-glutamate [RHEA:14329]
  4-(phosphooxy)-L-threonine + 2-oxoglutarate = (R)-3-hydroxy-2-oxo-4-phosphooxybutanoate + L-glutamate [RHEA:16573]
Step 3 of 3: phosphoserine phosphatase (EC 3.1.3.3). Genes: AWC16_10600 (A0A1X1YK94)
  O-phospho-L-serine + H2O = L-serine + phosphate [RHEA:21208]
  O-phospho-D-serine + H2O = D-serine + phosphate [RHEA:24873]
